5-phospho-alpha-D-ribose 1-diphosphate biosynthesis in Phytopseudomonas daroniae

Class: Metabolic intermediate biosynthesis. Proteins placed by automatic annotation (unreviewed entries).

Sub-pathway: 5-phospho-alpha-D-ribose 1-diphosphate from D-ribose 5-phosphate (route I)
Step 1 of 1: ribose-phosphate diphosphokinase (EC 2.7.6.1). Genes: prs (DNK06_22075, A0A4Q9QG63)
  D-ribose 5-phosphate + ATP = 5-phospho-alpha-D-ribose 1-diphosphate + AMP + H(+) [RHEA:15609]

Sub-pathway: 5-phospho-alpha-D-ribose 1-diphosphate from D-ribose 5-phosphate (route II)
Step 3 of 3: ribose 1,5-bisphosphate phosphokinase (EC 2.7.4.23). Genes: phnN (DNK06_02930, A0A4Q9QS80)
  alpha-D-ribose 1,5-bisphosphate + ATP = 5-phospho-alpha-D-ribose 1-diphosphate + ADP [RHEA:20109]
